Regulation of FOXO transcriptional activity by acetylation

Organism: Xenopus tropicalis
Source: Reactome R-XTR-9617629

Inferred computationally, by protein orthology, from the curated human pathway; names of forms and residue numbers follow that pathway's proteins.

References, PMID: 15220471, 15788402, 20129246, 16006743, 14976264, 19648934, 22094330, 14980222, 23665396

Parent pathway: FOXO-mediated transcription

Steps:

Step 1: KAT2B,EP300 acetylate FOXO3 under oxidative stress
Equation: FOXO3 + 5 Ac-CoA -> 5 CoA + Ac-K242,K259,K271,K290,K569-FOXO3
Compartment: nucleoplasm
Enzyme or catalyst: PCAF,(p300), protein-lysine-acetyltransferase activity (EC 2.3.1.48)
Positive regulators: ROS
Where:
  Ac-CoA = acetyl-CoA(4-)
  CoA = coenzyme A(4-)
  Ac-K242,K259,K271,K290,K569-FOXO3: with N6-acetyl-L-lysine at 242, N6-acetyl-L-lysine at 259, N6-acetyl-L-lysine at 271, N6-acetyl-L-lysine at 290, N6-acetyl-L-lysine at 569
  PCAF,(p300) = any of KAT2B, EP300
  ROS = reactive oxygen species
References, PMID: 14976264

Genes (3): ep300, foxo3, kat2b